Organism: Solimicrobium silvestre. Proteins placed by automatic annotation (unreviewed entries).

Sub-pathway: malonyl-CoA from acetyl-CoA
Step 1 of 1: biotin carboxylase (EC 6.3.4.14). Genes: S2091_3909 (A0A2S9GUI3)
  N(6)-biotinyl-L-lysyl-[protein] + hydrogencarbonate + ATP = N(6)-carboxybiotinyl-L-lysyl-[protein] + ADP + phosphate + H(+) [RHEA:13501]
Step 1 of 1: acetyl-CoA carboxytransferase (EC 2.1.3.15). Genes: accA (S2091_3440, A0A2S9GVZ1), accD (S2091_2246, A0A2S9GZN2)
  N(6)-carboxybiotinyl-L-lysyl-[protein] + acetyl-CoA = N(6)-biotinyl-L-lysyl-[protein] + malonyl-CoA [RHEA:54728]

Pathway: malonyl-CoA biosynthesis (lipid metabolism) in Solimicrobium silvestre.
